MapMan bin: Cytoskeleton organisation > microtubular network > microtubule Tubulin heterodimer formation > Augmin gamma-Tubulin Ring Complex recruiting complex > component AUG6
Species: Solanum lycopersicum
Database: MapMan bin assignment (MapMan store resource 539)
Identifier: 20.1.2.2.6
Parent bin: Cytoskeleton organisation > microtubular network > microtubule Tubulin heterodimer formation > Augmin gamma-Tubulin Ring Complex recruiting complex

Genes assigned to this bin (2):
- LOC101251353 (AUGMIN subunit 6-like)
- LOC101250646 (AUGMIN subunit 6)
